Purine biosynthesis in Citrifermentans bremense R4

Genome GCF_014218275.1 (Thermodesulfobacteriota); 16 of 20 orthologous groups present.

- PurF, Glutamine phosphoribosylpyrophosphate amidotransferase (COG0034; EC 2.4.2.14): GEOBRER4_RS11040 (WP_185245314.1, 474 aa)
  5-phospho-beta-D-ribosylamine + L-glutamate + diphosphate = 5-phospho-alpha-D-ribose 1-diphosphate + L-glutamine + H2O
- PurD, Phosphoribosylamine-glycine ligase (COG0151; EC 6.3.4.13): GEOBRER4_RS17275 (WP_185243301.1, 423 aa)
  5-phospho-beta-D-ribosylamine + glycine + ATP = N(1)-(5-phospho-beta-D-ribosyl)glycinamide + ADP + phosphate + H(+)
- PurN, Folate-dependent phosphoribosylglycinamide formyltransferase (COG0299; EC 2.1.2.2): GEOBRER4_RS11390 (WP_185242393.1, 204 aa)
  N(1)-(5-phospho-beta-D-ribosyl)glycinamide + (6R)-10-formyltetrahydrofolate = N(2)-formyl-N(1)-(5-phospho-beta-D-ribosyl)glycinamide + (6S)-5,6,7,8-tetrahydrofolate + H(+)
- PurT, Formate-dependent phosphoribosylglycinamide formyltransferase (COG0027; EC 2.1.2.-): GEOBRER4_RS00750 (WP_185243815.1, 392 aa)
- PurL1, Phosphoribosylformylglycinamidine (FGAM) synthase, synthetase domain (COG0046; EC 6.3.5.3): GEOBRER4_RS11050 (WP_185242343.1, 996 aa)
  N(2)-formyl-N(1)-(5-phospho-beta-D-ribosyl)glycinamide + L-glutamine + ATP + H2O = 2-formamido-N(1)-(5-O-phospho-beta-D-ribosyl)acetamidine + L-glutamate + ADP + phosphate + H(+)
- PurL2, Phosphoribosylformylglycinamidine (FGAM) synthase, glutamine amidotransferase domain (COG0047; EC 6.3.5.3): GEOBRER4_RS11045 (WP_185242342.1, 274 aa)
  N(2)-formyl-N(1)-(5-phospho-beta-D-ribosyl)glycinamide + L-glutamine + ATP + H2O = 2-formamido-N(1)-(5-O-phospho-beta-D-ribosyl)acetamidine + L-glutamate + ADP + phosphate + H(+)
- PurS, Phosphoribosylformylglycinamidine (FGAM) synthase, PurS subunit (COG1828; EC 6.3.5.3): GEOBRER4_RS11050 (WP_185242343.1, 996 aa)
  N(2)-formyl-N(1)-(5-phospho-beta-D-ribosyl)glycinamide + L-glutamine + ATP + H2O = 2-formamido-N(1)-(5-O-phospho-beta-D-ribosyl)acetamidine + L-glutamate + ADP + phosphate + H(+)
- PurM, Phosphoribosylaminoimidazole (AIR) synthetase (COG0150; EC 6.3.3.1): GEOBRER4_RS11385 (WP_085812499.1, 348 aa)
  2-formamido-N(1)-(5-O-phospho-beta-D-ribosyl)acetamidine + ATP = 5-amino-1-(5-phospho-beta-D-ribosyl)imidazole + ADP + phosphate + H(+)
- PurE, Phosphoribosylcarboxyaminoimidazole (NCAIR) mutase (COG0041; EC 5.4.99.18): GEOBRER4_RS17270 (WP_185243300.1, 168 aa)
  5-carboxyamino-1-(5-phospho-D-ribosyl)imidazole + H(+) = 5-amino-1-(5-phospho-D-ribosyl)imidazole-4-carboxylate
- PurC, Phosphoribosylaminoimidazole-succinocarboxamide (SAICAR) synthase (COG0152; EC 6.3.2.6): GEOBRER4_RS08640 (WP_185245052.1, 296 aa)
  5-amino-1-(5-phospho-D-ribosyl)imidazole-4-carboxylate + L-aspartate + ATP = (2S)-2-[5-amino-1-(5-phospho-beta-D-ribosyl)imidazole-4-carboxamido]succinate + ADP + phosphate + 2 H(+)
- PurB, Adenylosuccinate lyase (COG0015; EC 4.3.2.2): GEOBRER4_RS11060 (WP_085812563.1, 431 aa)
  (1) N(6)-(1,2-dicarboxyethyl)-AMP = fumarate + AMP. (2) (2S)-2-[5-amino-1-(5-phospho-beta-D-ribosyl)imidazole-4-carboxamido]succinate = 5-amino-1-(5-phospho-beta-D-ribosyl)imidazole-4-carboxamide + fumarate
- PurH, Phosphoribosylaminoimidazolecarboxamide formyltransferase (AICAR transformylase) (COG0138; EC 2.1.2.3): GEOBRER4_RS17280 (WP_085815004.1, 520 aa)
  (6R)-10-formyltetrahydrofolate + 5-amino-1-(5-phospho-beta-D-ribosyl)imidazole-4-carboxamide = 5-formamido-1-(5-phospho-D-ribosyl)imidazole-4-carboxamide + (6S)-5,6,7,8-tetrahydrofolate
- PurA, Adenylosuccinate synthase (COG0104; EC 6.3.4.4): GEOBRER4_RS02850 (WP_185244145.1, 432 aa)
  IMP + L-aspartate + GTP = N(6)-(1,2-dicarboxyethyl)-AMP + GDP + phosphate + 2 H(+)
- GuaB, IMP dehydrogenase/GMP reductase (COG0516; EC 1.1.1.205): GEOBRER4_RS00465 (WP_185243779.1, 345 aa), GEOBRER4_RS03905 (WP_185244307.1, 489 aa)
  IMP + NAD(+) + H2O = XMP + NADH + H(+)
- GuaA1, GMP synthase, glutamine amidotransferase domain (COG0518; EC 6.3.5.2): GEOBRER4_RS03910 (WP_185244308.1, 516 aa), GEOBRER4_RS13360 (WP_185242717.1, 228 aa)
  XMP + L-glutamine + ATP + H2O = GMP + L-glutamate + AMP + diphosphate + 2 H(+)
- GuaA2, GMP synthase, PP-ATPase domain/subunit (COG0519; EC 6.3.5.2): GEOBRER4_RS03910 (WP_185244308.1, 516 aa)
  XMP + L-glutamine + ATP + H2O = GMP + L-glutamate + AMP + diphosphate + 2 H(+)
Not found in this genome: PurU (COG0788), PurK (COG0026), PurP (COG1759), PurO (COG3363)
